formaldehyde assimilation I (serine pathway) in Paragemmobacter aquarius
Subsystem of Gemmobacter-aquarius (paromita98/RECONSTRUCTION-OF-GENOME-SCALE-METABOLIC-MODEL), a genome-scale metabolic model of Paragemmobacter aquarius. It holds 15 reactions and 11 genes.

1. (S)-malate:NAD+ oxidoreductase, EC 1.1.1.37
   NAD + L-Malate <-> H+ + NADH + Oxaloacetate  (cytosol)
   Genes: NZ_CP028918_1_2715142_2716008

2. (S)-Malate:CoA ligase (ADP-forming), EC 6.2.1.9
   ATP + CoA + L-Malate -> Phosphate + ADP + Malyl-CoA  (cytosol)
   Genes: (NZ_CP028918_1_2717133_2718323 or NZ_CP028918_1_3345120_3346265) and NZ_CP028918_1_3346304_3347182

3. (3S)-3-carboxy-3-hydroxypropanoyl-CoA glyoxylate-lyase (acetyl-CoA-forming), EC 4.1.3.24
   Malyl-CoA <-> Glyoxalate + Acetyl-CoA  (cytosol)
   Genes: NZ_CP028918_1_3344166_3345095 or NZ_CP028918_1_3350053_3349103

4. L-Serine:glyoxylate aminotransferase, EC 2.6.1.45
   Glyoxalate + L-Serine <-> Glycine + Hydroxypyruvate  (cytosol)
   Genes: NZ_CP028918_1_196178_195021 or NZ_CP028918_1_3342936_3344147

5. 5,10-Methylenetetrahydrofolate:glycine hydroxymethyltransferase, EC 2.1.2.1
   H2O + Glycine + 5-10-Methylenetetrahydrofolate <-> L-Serine + Tetrahydrofolate  (cytosol)
   Genes: NZ_CP028918_1_2779116_2780372

6. 5,10-methylenetetrahydromethanopterin:glycine hydroxymethyltransferase, EC 2.1.2.1
   L-Serine + H4MPT -> H2O + Glycine + 5,10-Methylenetetrahydromethanopterin  (cytosol)
   Genes: NZ_CP028918_1_2779116_2780372 Closed in the default model.

7. D-Glycerate:NAD+ 2-oxidoreductase, EC 1.1.1.26
   NAD + Glycerate <-> H+ + NADH + Hydroxypyruvate  (cytosol)

8. D-Glycerate:NADP+ 2-oxidoreductase, EC 1.1.1.81
   NADP + Glycerate <-> H+ + NADPH + Hydroxypyruvate  (cytosol)

9. L-erythro-3-Methylmalyl-CoA glyoxylate-lyase (propanoyl-CoA-forming), EC 4.1.3.24
   H+ + Glyoxalate + Propionyl-CoA <-> L-erythro-3-Methylmalyl-CoA  (cytosol)
   Genes: NZ_CP028918_1_3344166_3345095 or NZ_CP028918_1_3350053_3349103

10. 2,3-bisphospho-D-glycerate 2-phosphohydrolase, EC 5.4.2.11, 3.1.3.13
   H2O + DPG -> Phosphate + 2 H+ + 3-Phosphoglycerate  (cytosol)

11. 2-Phospho-D-glycerate 2,3-phosphomutase, EC 5.4.2.12
   2-Phospho-D-glycerate <-> 3-Phosphoglycerate  (cytosol)
   Genes: NZ_CP028918_1_232862_234373

12. 3-Phospho-D-erythronate hydro-lyase, EC 4.2.1.11
   3-Phospho-D-erythronate <-> H2O + Phosphoenol-4-deoxy-3-tetrulosonate  (cytosol)
   Genes: NZ_CP028918_1_2236791_2238062

13. ATP:(R)-glycerate 2-phosphotransferase, EC 2.7.1.165
   ATP + Glycerate -> H+ + ADP + 2-Phospho-D-glycerate  (cytosol)

14. 2-phospho-D-glycerate hydro-lyase (phosphoenolpyruvate-forming), EC 4.2.1.11
   2-Phospho-D-glycerate <-> H2O + Phosphoenolpyruvate  (cytosol)
   Genes: NZ_CP028918_1_2236791_2238062

15. phosphate:oxaloacetate carboxy-lyase (adding phosphate;phosphoenolpyruvate-forming), EC 4.1.1.31
   H2O + CO2 + Phosphoenolpyruvate -> Phosphate + H+ + Oxaloacetate  (cytosol)

Genes: NZ_CP028918_1_2715142_2716008, NZ_CP028918_1_3344166_3345095, NZ_CP028918_1_3350053_3349103, NZ_CP028918_1_196178_195021, NZ_CP028918_1_3342936_3344147, NZ_CP028918_1_2236791_2238062, NZ_CP028918_1_2779116_2780372, NZ_CP028918_1_2717133_2718323, NZ_CP028918_1_3345120_3346265, NZ_CP028918_1_3346304_3347182, NZ_CP028918_1_232862_234373